Path2Models BMID000000141104: Chloroalkane and chloroalkene degradation
Organism: Sorghum bicolor
5 reactions and 11 genes.
The model assigns no subsystems; reactions are grouped by the KEGG pathway of their KEGG reaction, so a group may be only a fragment of its pathway. Arrows are two-way because the pipeline did not curate directions.

1. trans-3-Chloro-2-propene-1-ol:NAD+ oxidoreductase (MNXR15972_i), EC 1.1.1.1
   H(+) + NADH(2-) + trans-3-Chloroallyl aldehyde ⇌ 3-chloroprop-2-en-1-ol + NAD(+)  (intracellular)
   Genes: SORBI_01g025570 or SORBI_01g025580 or SORBI_01g044580 or SORBI_01g044590 or SORBI_04g027090 or SORBI_04g037050 or SORBI_05g009350 or SORBI_05g009360
   KEGG R05233

2. cis-3-chloro-2-propene-1-ol:NAD+ oxidoreductase (MNXR15973_i), EC 1.1.1.1
   H(+) + NADH(2-) + cis-3-Chloroallyl aldehyde ⇌ cis-3-chloroprop-2-en-1-ol + NAD(+)  (intracellular)
   Genes: SORBI_01g025570 or SORBI_01g025580 or SORBI_01g044580 or SORBI_01g044590 or SORBI_04g027090 or SORBI_04g037050 or SORBI_05g009350 or SORBI_05g009360
   KEGG R05234

3. Chloroacetaldehyde:NAD+ oxidoreductase (MNXR16009_i), EC 1.2.1.-, 1.2.1.3
   2 H(+) + NADH(2-) + chloroacetate ⇌ chloroacetaldehyde + H2O + NAD(+)  (intracellular)
   Genes: SORBI_04g033420 or SORBI_05g005470 or SORBI_08g004840
   KEGG R05286

4. R05237 (MNXR15975_i), EC 1.2.1.3
   H2O + trans-3-Chloroallyl aldehyde ⇌ 2 H(+) + 3-chloroacrylate  (intracellular)
   Genes: SORBI_04g033420 or SORBI_05g005470 or SORBI_08g004840
   KEGG R05237

5. R05238 (MNXR59811_i), EC 1.2.1.3
   H2O + cis-3-Chloroallyl aldehyde ⇌ 2 H(+) + cis-3-Chloroacrylic acid  (intracellular)
   Genes: SORBI_04g033420 or SORBI_05g005470 or SORBI_08g004840
   KEGG R05238